Organism: Punica granatum
Source: MapMan bin assignment (PLAZA 5.0)

Genes assigned to this bin (1):
- PGR044G1154

MapMan bin: RNA biosynthesis > organelle machinery > RNA polymerase activities > plastid-encoded RNA polymerase (PEP) complex > essential co-factor components > component PAP10/TrxZ
Identifier: 15.6.1.2.2.10
Parent bin: RNA biosynthesis > organelle machinery > RNA polymerase activities > plastid-encoded RNA polymerase (PEP) complex > essential co-factor components
